# Lipid metabolism > lipid trafficking > endoplasmic reticulum-plastid lipid transfer > TGD lipid importer complex > permease component TGD1

Organism: Allium sativum
Source: MapMan bin assignment (PLAZA 5.0)

Genes assigned to this bin (1):
- Asa3G00765

Identifier: 5.8.2.2.1
Parent bin: Lipid metabolism > lipid trafficking > endoplasmic reticulum-plastid lipid transfer > TGD lipid importer complex
